Organism: Tripterygium wilfordii
Source: MapMan bin assignment (PLAZA 5.0)

Canonical component alpha (1):
TWI63G0400

Non-canonical component alpha (7):
TWI09G0814 TWI15G0508 TWI53G0111 TWI60G0715 TWI75G1195 TWI79G0562 TWI81G0438

Component beta (2):
TWI31G0251, TWI75G0614

Component gamma (7):
TWI53G0837, TWI63G1012, TWI09G0544, TWI34G0129, TWI18G0883, TWI12G0017, TWI75G0117

MapMan bin: Multi-process regulation > G-protein-dependent signalling > heterotrimeric G-protein complex
Identifier: 27.9.2
Parent bin: Multi-process regulation > G-protein-dependent signalling
Child terms with annotated genes: Multi-process regulation > G-protein-dependent signalling > heterotrimeric G-protein complex > canonical component alpha (GPA) (1); Multi-process regulation > G-protein-dependent signalling > heterotrimeric G-protein complex > non-canonical component alpha (XLG) (7); Multi-process regulation > G-protein-dependent signalling > heterotrimeric G-protein complex > component beta (2); Multi-process regulation > G-protein-dependent signalling > heterotrimeric G-protein complex > component gamma (7)
